# Arginine and proline metabolism - Natrarchaeobaculum sulfurireducens AArc-Mg
KEGG pathway nag00330
Organism: Natrarchaeobaculum sulfurireducens AArc-Mg (Prokaryotes > Archaea > Methanobacteriota > Natrarchaeobaculum)
Derived from the reference map by orthology, which does not show that the pathway is active here.
Class: Metabolism > Amino acid metabolism

[Proline biosynthesis, glutamate => proline (module M00015, complete in this genome)]
Step 1: L-Glutamate => L-Glutamyl 5-phosphate. ATP + L-Glutamate <=> ADP + L-Glutamyl 5-phosphate (R00239, EC 2.7.2.11). Catalysed by glutamate 5-kinase: AArcMg_3139.
Step 2: L-Glutamyl 5-phosphate => L-Glutamate 5-semialdehyde. L-Glutamate 5-semialdehyde + Orthophosphate + NADP+ <=> L-Glutamyl 5-phosphate + NADPH + H+ (R03313, EC 1.2.1.41). Catalysed by glutamate-5-semialdehyde dehydrogenase: AArcMg_3138.
Step 3: L-Glutamate 5-semialdehyde <=> (S)-1-Pyrroline-5-carboxylate. L-Glutamate 5-semialdehyde <=> (S)-1-Pyrroline-5-carboxylate + H2O (R03314). Non-enzymatic.
Step 4: (S)-1-Pyrroline-5-carboxylate <=> L-Proline. L-Proline + NADP+ <=> (S)-1-Pyrroline-5-carboxylate + NADPH + H+ (R01251, EC 1.5.1.2). Catalysed by pyrroline-5-carboxylate reductase: AArcMg_3140.

[Proline metabolism (module M00972, partly present)]
Step 1: L-Ornithine <=> L-Glutamate 5-semialdehyde. Reaction R00667. No gene is listed for this step.
Step 2: L-Glutamate 5-semialdehyde <=> (S)-1-Pyrroline-5-carboxylate. L-Glutamate 5-semialdehyde <=> (S)-1-Pyrroline-5-carboxylate + H2O (R03314). Non-enzymatic.
Step 3: (S)-1-Pyrroline-5-carboxylate <=> L-Proline. L-Proline + NAD+ <=> (S)-1-Pyrroline-5-carboxylate + NADH + H+ (R01248, EC 1.5.1.2). Catalysed by pyrroline-5-carboxylate reductase: AArcMg_3140. Alternatively: Reaction R01251 (AArcMg_3140), as in step 4 of module M00015.
Step 4: L-Proline => (S)-1-Pyrroline-5-carboxylate. L-Proline + Quinone <=> (S)-1-Pyrroline-5-carboxylate + Hydroquinone (R01253, EC 1.5.5.2). Catalysed by proline dehydrogenase: AArcMg_1136.

[Polyamine biosynthesis, arginine => agmatine => putrescine => spermidine (module M00133, partly present)]
Step 1: L-Arginine => Agmatine. L-Arginine <=> Agmatine + CO2 (R00566, EC 4.1.1.19). Catalysed by arginine decarboxylase: AArcMg_0462.
Step 2: Agmatine => Putrescine. Agmatine + H2O <=> Putrescine + Urea (R01157, EC 3.5.3.11). Catalysed by agmatinase: AArcMg_0606.
Step 3: New starting compound: S-Adenosyl-L-methionine => S-Adenosylmethioninamine. Reaction R00178. No gene is listed for this step.
Step 4: S-Adenosylmethioninamine + Putrescine => Spermidine. Reaction R01920. No gene is listed for this step.

[GABA biosynthesis, eukaryotes, putrescine => GABA (module M00135, partly present)]
Step 1: Putrescine => N-Acetylputrescine. Reaction R01156. No gene is listed for this step.
Step 2: N-Acetylputrescine => N4-Acetylaminobutanal. N-Acetylputrescine + H2O + Oxygen <=> N4-Acetylaminobutanal + Ammonia + Hydrogen peroxide (R04025, EC 1.4.3.4). Catalysed by monoamine oxidase: AArcMg_1021.
Step 3: N4-Acetylaminobutanal => 4-Acetamidobutanoate. N4-Acetylaminobutanal + NAD+ + H2O <=> 4-Acetamidobutanoate + NADH + H+ (R05050, EC 1.2.1.3). Catalysed by aldehyde dehydrogenase (NAD+): AArcMg_1137.
Step 4: 4-Acetamidobutanoate => 4-Aminobutanoate. Reaction R01987. No gene is listed for this step.

[Further reactions]
* L-Arginine => L-Ornithine. L-Arginine + H2O <=> L-Ornithine + Urea (R00551, EC 3.5.3.1). Catalysed by arginase: AArcMg_2343.
* N(omega)-Hydroxyarginine => Nitric oxide. 2 N(omega)-Hydroxyarginine + Reduced flavodoxin + 2 Oxygen <=> 2 L-Citrulline + 2 Nitric oxide + Oxidized flavodoxin + 2 H2O (R11713, EC 1.14.14.47). Catalysed by nitric-oxide synthase, bacterial: AArcMg_0534.
* 4-Guanidinobutanamide => 4-Guanidinobutanoate. 4-Guanidinobutanamide + H2O <=> 4-Guanidinobutanoate + Ammonia (R03180, EC 3.5.1.4). Catalysed by amidase: AArcMg_1849, AArcMg_0605, AArcMg_0751.
* L-Arginine => N(omega)-Hydroxyarginine. 2 L-Arginine + 2 Reduced flavodoxin + 2 Oxygen <=> 2 N(omega)-Hydroxyarginine + 2 Oxidized flavodoxin + 2 H2O (R11712, EC 1.14.14.47). Catalysed by nitric-oxide synthase, bacterial: AArcMg_0534.
* 4-Aminobutyraldehyde => 4-Aminobutanoate. 4-Aminobutyraldehyde + NADP+ + H2O <=> 4-Aminobutanoate + NADPH + H+ (R01986, EC 1.2.1.3). Catalysed by aldehyde dehydrogenase (NAD+): AArcMg_1137.
* 4-Aminobutyraldehyde => 4-Aminobutanoate. 4-Aminobutyraldehyde + NAD+ + H2O <=> 4-Aminobutanoate + NADH + H+ (R02549, EC 1.2.1.3). Catalysed by aldehyde dehydrogenase (NAD+): AArcMg_1137.
* Creatinine <=> Creatine. Creatinine + H2O <=> Creatine (R01884, EC 3.5.2.10). Catalysed by creatinine amidohydrolase: AArcMg_0151, AArcMg_0926, AArcMg_1317.
* N-Methylhydantoin <=> N-Carbamoylsarcosine. ATP + N-Methylhydantoin + 2 H2O <=> ADP + Orthophosphate + N-Carbamoylsarcosine (R03187, EC 3.5.2.14). Catalysed by N-methylhydantoinase A: AArcMg_1971, AArcMg_1092; N-methylhydantoinase B: AArcMg_1970, AArcMg_1736, AArcMg_1091.
* L-1-Pyrroline-3-hydroxy-5-carboxylate => Hydroxyproline. Hydroxyproline + NAD+ <=> L-1-Pyrroline-3-hydroxy-5-carboxylate + NADH + H+ (R03291, EC 1.5.1.2). Catalysed by pyrroline-5-carboxylate reductase: AArcMg_3140.
* L-1-Pyrroline-3-hydroxy-5-carboxylate => Hydroxyproline. Hydroxyproline + NADP+ <=> L-1-Pyrroline-3-hydroxy-5-carboxylate + NADPH + H+ (R03293, EC 1.5.1.2). Catalysed by pyrroline-5-carboxylate reductase: AArcMg_3140.
* L-erythro-4-Hydroxyglutamate => (4R)-4-Hydroxy-2-oxoglutarate. L-erythro-4-Hydroxyglutamate + 2-Oxoglutarate <=> (4R)-4-Hydroxy-2-oxoglutarate + L-Glutamate (R05052, EC 2.6.1.1). Catalysed by aspartate aminotransferase: AArcMg_3216, AArcMg_2050, AArcMg_1044, AArcMg_0590.
* L-Proline <=> D-Proline (R01255, EC 5.1.1.4). Catalysed by proline racemase: AArcMg_4191, AArcMg_4042.

[Modules complete in this genome]
* Proline biosynthesis, glutamate => proline (M00015)
